PlantSEED subsystem: Detoxification

Organism: Amborella trichopoda. PlantSEED functional roles with their genes and reactions; genes were assigned by protein similarity to curated Arabidopsis enzymes.

Catalase (EC 1.11.1.6)
  genes: evm_27.model.AmTr_v1.0_scaffold00001.7, evm_27.model.AmTr_v1.0_scaffold00001.8
  2 H2O2 => 2 H2O + O2

Class: Other

MetaCyc pathways covered: superoxide radicals degradation